4 hydroxyphenylacetate catabolism in Suttonella ornithocola CCUG 49457
Subsystem of EMBL GEMs Suttonella ornithocola CCUG 49457, a genome-scale metabolic model of Suttonella ornithocola CCUG 49457. It holds 5 reactions and 1 gene.
The model file names no subsystems; reactions are grouped by the subsystem or pathway that their identifiers have in BiGG, VMH, KEGG or MetaCyc, so a group may be only a fragment of its pathway.

1. 3 4 dihydroxyphenylacetate 2 3 dioxygenase (DHPDO), EC 1.13.11.15
   O2 + 3-4-Dihydroxyphenylacetate -> H+ + 2-Hydroxy-5-carboxymethylmuconate-Semialdehyde  (cytosol)

2. 4 carboxy 2 hydroxymuconate 6 semialdehyde dehydrogenase (CMCMSAD), EC 1.2.1.60
   H2O + Nicotinamide adenine dinucleotide + 2-Hydroxy-5-carboxymethylmuconate-Semialdehyde -> 2 H+ + Nicotinamide adenine dinucleotide - reduced + 5-Carboxymethyl-2-hydroxymuconate  (cytosol)

3. 5 carboxy 2 oxohept 3 enedioate decarboxylation (OPTCCL)
   H+ + 5-Carboxy-2-oxohept-3-enedioate -> CO2 + 2-Hydroxyhepta-2-4-dienedioate  (cytosol)
   Genes: WP_072576356.1

4. 2hh24dd hydratase (2HH24DDH)
   H2O + 2-Hydroxyhepta-2-4-dienedioate -> 4-Hydroxy-2-ketopimelate  (cytosol)

5. 4h2kpi Lyase (4H2KPILY), EC 4.1.2.52
   4-Hydroxy-2-ketopimelate -> Pyruvate + Succinic semialdehyde  (cytosol)